Organism: Allofranklinella schreckenbergeri. Proteins placed by automatic annotation (unreviewed entries).

Member: phosphatidylglycerol--prolipoprotein diacylglyceryl transferase (EC 2.5.1.145). Genes: lgt (EBQ25_06715, A0A3M6QB78)
  L-cysteinyl-[prolipoprotein] + a 1,2-diacyl-sn-glycero-3-phospho-(1'-sn-glycerol) = an S-1,2-diacyl-sn-glyceryl-L-cysteinyl-[prolipoprotein] + sn-glycerol 1-phosphate + H(+) [RHEA:56712]

Pathway: lipoprotein biosynthesis (diacylglyceryl transfer) (protein modification) in Allofranklinella schreckenbergeri.
